Phosphatidylinositol signaling pathway in Drymodes brunneopygia

Class: Signal transduction. Proteins placed by automatic annotation (unreviewed entries).

Member. Genes: Inpp4b (DRYBRU_R04059, A0A7L3K3G8)
  1D-myo-inositol 3,4-bisphosphate + H2O = 1D-myo-inositol 3-phosphate + phosphate [RHEA:43388]
Member. Genes: Inpp4a (DRYBRU_R07276, A0A7L3KUV9)
  1D-myo-inositol 3,4-bisphosphate + H2O = 1D-myo-inositol 3-phosphate + phosphate [RHEA:43388]
  1D-myo-inositol 1,3,4-trisphosphate + H2O = 1D-myo-inositol 1,3-bisphosphate + phosphate [RHEA:43392]
